AMP biosynthesis via salvage pathway in Flavobacterium aurantiibacter

Class: Purine metabolism. Proteins placed by automatic annotation (unreviewed entries).

Sub-pathway: AMP from ADP
Step 1 of 1: adenylate kinase (EC 2.7.4.3). Genes: adk (CHX27_13615, A0A255ZGC3)
  AMP + ATP = 2 ADP [RHEA:12973]
